Ribosome - Streptomyces xanthii
KEGG pathway sxn03010
Organism: Streptomyces xanthii (Prokaryotes > Bacteria > Actinomycetota > Streptomyces)
Projected from a reference pathway through KEGG orthologs, so not all of it need apply to this organism.
Class: Genetic Information Processing > Translation

Genes
* rpsA (IAG42_26875): 30S ribosomal protein S1 [K02945]
* rpsB (IAG42_09560): 30S ribosomal protein S2 [K02967]
* rpsC (IAG42_14260): 30S ribosomal protein S3 [K02982]
* rpsD (IAG42_29605): 30S ribosomal protein S4 [K02986]
* rpsE (IAG42_14205): 30S ribosomal protein S5 [K02988]
* rpsF (IAG42_17670): 30S ribosomal protein S6 [K02990]
* rpsG (IAG42_14345): 30S ribosomal protein S7 [K02992]
* rpsH (IAG42_14220): 30S ribosomal protein S8 [K02994]
* rpsI (IAG42_14110): 30S ribosomal protein S9 [K02996]
* rpsJ (IAG42_14295): 30S ribosomal protein S10 [K02946]
* rpsK (IAG42_14160): 30S ribosomal protein S11 [K02948]
* IAG42_14350: 30S ribosomal protein S12 [K02950]
* rpsM (IAG42_14165): 30S ribosomal protein S13 [K02952]
* rpsN (IAG42_30365): 30S ribosomal protein S14 [K02954]
* IAG42_14225: type Z 30S ribosomal protein S14 [K02954]
* rpsO (IAG42_09025): 30S ribosomal protein S15 [K02956]
* rpsP (IAG42_09645): 30S ribosomal protein S16 [K02959]
* rpsQ (IAG42_14245): 30S ribosomal protein S17 [K02961]
* IAG42_17660: 30S ribosomal protein S18 [K02963]
* IAG42_30350: 30S ribosomal protein S18 [K02963]
* rpsS (IAG42_14270): 30S ribosomal protein S19 [K02965]
* rpsT (IAG42_23870): 30S ribosomal protein S20 [K02968]
* rplA (IAG42_14390): 50S ribosomal protein L1 [K02863]
* rplB (IAG42_14275): 50S ribosomal protein L2 [K02886]
* rplC (IAG42_14290): 50S ribosomal protein L3 [K02906]
* rplD (IAG42_14285): 50S ribosomal protein L4 [K02926]
* rplE (IAG42_14230): 50S ribosomal protein L5 [K02931]
* rplF (IAG42_14215): 50S ribosomal protein L6 [K02933]
* IAG42_01160: ribosomal protein L7/L12 [K02935]
* rplL (IAG42_14370): 50S ribosomal protein L7/L12 [K02935]
* rplI (IAG42_17655): 50S ribosomal protein L9 [K02939]
* rplJ (IAG42_14375): 50S ribosomal protein L10 [K02864]
* rplK (IAG42_14395): 50S ribosomal protein L11 [K02867]
* rplM (IAG42_14115): 50S ribosomal protein L13 [K02871]
* rplN (IAG42_14240): 50S ribosomal protein L14 [K02874]
* rplO (IAG42_14195): 50S ribosomal protein L15 [K02876]
* rplP (IAG42_14255): 50S ribosomal protein L16 [K02878]
* rplQ (IAG42_14150): 50S ribosomal protein L17 [K02879]
* rplR (IAG42_14210): 50S ribosomal protein L18 [K02881]
* rplS (IAG42_09625): 50S ribosomal protein L19 [K02884]
* rplT (IAG42_29110): 50S ribosomal protein L20 [K02887]
* rplU (IAG42_23690): 50S ribosomal protein L21 [K02888]
* rplV (IAG42_14265): 50S ribosomal protein L22 [K02890]
* rplW (IAG42_14280): 50S ribosomal protein L23 [K02892]
* rplX (IAG42_14235): 50S ribosomal protein L24 [K02895]
* IAG42_20680: 50S ribosomal protein L25/general stress protein Ctc [K02897]
* rpmA (IAG42_23695): 50S ribosomal protein L27 [K02899]
* rpmB (IAG42_30360): 50S ribosomal protein L28 [K02902]
* IAG42_09800: 50S ribosomal protein L28 [K02902]
* IAG42_14250: 50S ribosomal protein L29 [K02904]
* rpmD (IAG42_14200): 50S ribosomal protein L30 [K02907]
* IAG42_19500: type B 50S ribosomal protein L31 [K02909]
* rpmE (IAG42_11115): 50S ribosomal protein L31 [K02909]
* rpmF (IAG42_30345): 50S ribosomal protein L32 [K02911]
* rpmF (IAG42_09755): 50S ribosomal protein L32 [K02911]
* rpmG (IAG42_19495): 50S ribosomal protein L33 [K02913]
* rpmG (IAG42_14470): 50S ribosomal protein L33 [K02913]
* rpmH (IAG42_17795): 50S ribosomal protein L34 [K02914]
* rpmI (IAG42_29105): 50S ribosomal protein L35 [K02916]
* rpmJ (IAG42_14170): 50S ribosomal protein L36 [K02919]
* IAG42_08980: 16S ribosomal RNA [K01977]
* IAG42_10740: 16S ribosomal RNA [K01977]
* IAG42_16695: 16S ribosomal RNA [K01977]
* IAG42_19905: 23S ribosomal RNA [K01980]
* IAG42_16690: 23S ribosomal RNA [K01980]
* IAG42_21310: 23S ribosomal RNA [K01980]
* rrf (IAG42_08970): 5S ribosomal RNA [K01985]
